Phosphatidylglycerol biosynthesis in Streptococcus salivarius K12

Class: Phospholipid metabolism. Proteins placed by automatic annotation (unreviewed entries).

Sub-pathway: phosphatidylglycerol from CDP-diacylglycerol
Step 1 of 2: CDP-diacylglycerol--glycerol-3-phosphate 1-phosphatidyltransferase (EC 2.7.8.5). Genes: RSSL_00853 (J7TP51)
  a CDP-1,2-diacyl-sn-glycerol + sn-glycerol 3-phosphate = a 1,2-diacyl-sn-glycero-3-phospho-(1'-sn-glycero-3'-phosphate) + CMP + H(+) [RHEA:12593]
